Coenzyme F0 biosynthesis in Tardibacter chloracetimidivorans

Class: Cofactor biosynthesis. Proteins placed by automatic annotation (unreviewed entries).

Member: 5-amino-6-(D-ribitylamino)uracil--L-tyrosine 4-hydroxyphenyl transferase (EC 2.5.1.147); 7,8-didemethyl-8-hydroxy-5-deazariboflavin synthase (EC 4.3.1.32). Genes: fbiC (BSL82_04895, A0A1L3ZSW4), fbiC (BSL82_08920, A0A1L3ZV01)
  5-amino-6-(D-ribitylamino)uracil + L-tyrosine + S-adenosyl-L-methionine = 5-amino-5-(4-hydroxybenzyl)-6-(D-ribitylimino)-5,6-dihydrouracil + 2-iminoacetate + 5'-deoxyadenosine + L-methionine + H(+) [RHEA:55200]
  5-amino-5-(4-hydroxybenzyl)-6-(D-ribitylimino)-5,6-dihydrouracil + S-adenosyl-L-methionine = 7,8-didemethyl-8-hydroxy-5-deazariboflavin + 5'-deoxyadenosine + L-methionine + NH4(+) + H(+) [RHEA:55204]
